Lipoprotein biosynthesis (signal peptide cleavage) in Caryophanon latum

Class: Protein modification. Proteins placed by automatic annotation (unreviewed entries).

Other members. Genes: lspA (A6K76_08780, A0A1C0YWF5)
